cutin biosynthesis

Organism: Ostreococcus lucimarinus
Source: OlucimarinusCyc enzyme list, placed on PMN pathways by enzyme name (computationally predicted pathway/genome database)

Identifier: PWY-321
Synonyms: cutin monomer biosynthesis
Pathway class: Epidermal Structures; Fatty Acid and Lipid Biosynthesis
Evidence in the reference record: experimental
References: PMID 18440267, 11493698, 17868380, 16404574

Summary (from the reference record of this pathway):
Above-ground epidermal surfaces of vascular plants are covered by a lipophilic layer known as the cuticle. The cuticle functions as a barrier to control the movement of gas, water and solute, as well as plant pathogens. Plant cuticles are composed of cutin and cuticular wax. Cutin is a polymer comprised of cutin monomers that are attached to each other by an ester linkage. Cutin monomers include C16 and C18 fatty acids and their derivatives, and glycerol. Among the fatty acid derivatives, ω-hydroxy-, polyhydroxy-, and epoxy-fatty acids are typical cutin monomers. α,ω-dicarboxylic acids are signatures of suberin (see suberin monomers biosynthesis), and are generally found in trace level in cutin. However, they count for more than 50% of cutin monomers in Arabidopsis. Among the enzymes characterized for the pathway, the Arabidopsis CYP86A8 and CYP94C1 both catalyze ω:-hydroxylation of fatty acids. However they displayed distinct substrate specificities. While, CYP86A8 was capable hydroxylate palmitate and stearate, but not expoxy fatty acids[PMID 11493698], CYP94C1 more effectively metabolized the latter[PMID 17868380]. A CYP P450 activity detected in soybean also had preference towards fatty acid epoxides.

Steps:
1. oleoyl-CoA + H2O => H+ + oleate + coenzyme A (EC 3.1.2.2; RXN-9666)
   no enzyme is linked to this step in the database
2. oleate + dioxygen + a reduced [NADPH-hemoprotein reductase] => 18-hydroxyoleate + an oxidized [NADPH-hemoprotein reductase] + H2O (EC 1.14.14.80; RXN-16400)
   no enzyme is linked to this step in the database
3. 18-hydroxyoleate + NADP+ => 18-oxo-oleate + NADPH + H+ (EC 1.1.1; RXN-16416)
   no enzyme is linked to this step in the database
4. 18-oxo-oleate + NADP+ + H2O => α,ω-9Z-octadecenedioate + NADPH + 2 H+ (EC 1.2.1; RXN-16417)
   no enzyme is linked to this step in the database
5. a hydroperoxy-fatty-acyl-[lipid] + oleate => 9,10-epoxystearate + a hydroxy-fatty-acyl-[lipid] (EC 1.11.2.3; RXN-9804)
   no enzyme is linked to this step in the database
   follows step 1
6. 9,10-epoxystearate + dioxygen + a reduced [NADPH-hemoprotein reductase] => 9,10-epoxy-18-hydroxystearate + H2O + an oxidized [NADPH-hemoprotein reductase] (EC 1.14.14.80; RXN-9805)
   no enzyme is linked to this step in the database
7. a hydroperoxy-fatty-acyl-[lipid] + 18-hydroxyoleate => 9,10-epoxy-18-hydroxystearate + a hydroxy-fatty-acyl-[lipid] (EC 1.11.2.3; RXN-1064)
   no enzyme is linked to this step in the database
   follows step 2
8. 9,10-epoxy-18-hydroxystearate + H2O => 9,10,18-trihydroxystearate (EC 3.3.2; RXN-1065)
   no enzyme is linked to this step in the database
   follows step 6
9. 9,10-epoxystearate + H2O => (9R,10S)-dihydroxystearate (EC 3.3.2; RXN-9806)
   no enzyme is linked to this step in the database
   follows step 5
10. (9R,10S)-dihydroxystearate + dioxygen + a reduced [NADPH-hemoprotein reductase] => 9,10,18-trihydroxystearate + H2O + an oxidized [NADPH-hemoprotein reductase] (EC 1.14.14.80; RXN-9807)
   no enzyme is linked to this step in the database
11. palmitoyl-CoA + H2O => H+ + palmitate + coenzyme A (EC 3.1.2.2; PALMITOYL-COA-HYDROLASE-RXN)
   enzyme: palmitoyl-CoA thioesterase, encoded by OST_09_014_045, EUGENE.0900010109, E_GWEUK.5.189.1, E_GWEUK.12.230.1
12. palmitate + dioxygen + a reduced [NADPH-hemoprotein reductase] => 16-hydroxypalmitate + an oxidized [NADPH-hemoprotein reductase] + H2O (EC 1.14.14.80; RXN-16398)
   no enzyme is linked to this step in the database
13. 16-hydroxypalmitate + NADP+ => H+ + 16-oxo-palmitate + NADPH (EC 1.1.1; RXN-9802)
   no enzyme is linked to this step in the database
14. 16-oxo-palmitate + NADP+ + H2O => 2 H+ + hexadecanedioate + NADPH (EC 1.2.1; RXN-9803)
   no enzyme is linked to this step in the database
15. 16-hydroxypalmitate + coenzyme A + ATP => 16-hydroxypalmitoyl-CoA + diphosphate + AMP (EC 6.2.1.3; RXN-16389)
   no enzyme is linked to this step in the database
   follows step 12
16. 16-hydroxypalmitoyl-CoA + NADPH + dioxygen + H+ => 10,16-dihydroxypalmitoyl-CoA + NADP+ + H2O (EC 1.14.13; RXN-1062)
   no enzyme is linked to this step in the database

Genes (4): OST_09_014_045, EUGENE.0900010109, E_GWEUK.5.189.1, E_GWEUK.12.230.1
